EMBL GEMs Roseobacter litoralis Och 149: Fatty acid synthesis
Organism: Roseobacter litoralis Och 149
3 reactions and 2 genes.
The model file names no subsystems; reactions are grouped by the subsystem or pathway that their identifiers have in BiGG, VMH, KEGG or MetaCyc, so a group may be only a fragment of its pathway.

1. B-ketoacyl synthetase (octadecanoate) (KAS13), EC 2.3.1.41
   Acetyl-CoA + 23 H+ + 8 Malonyl-CoA + 16 Nicotinamide adenine dinucleotide phosphate - reduced => 8 CO2 + 9 Coenzyme A + 7 H2O + 16 Nicotinamide adenine dinucleotide phosphate + Octadecanoate (n-C18:0)  (cytosol)
   Genes: WP_013961852.1 and WP_013962277.1

2. B-ketoacyl synthetase (n-C18:1) (KAS17)
   Acetyl-CoA + 22 H+ + 8 Malonyl-CoA + 15 Nicotinamide adenine dinucleotide phosphate - reduced => 8 CO2 + 9 Coenzyme A + 7 H2O + 15 Nicotinamide adenine dinucleotide phosphate + Octadecenoate (n-C18:1)  (cytosol)
   Genes: WP_013961852.1 and WP_013962277.1

3. B-ketoacyl synthetase (n-C16:1) (KAS7)
   Acetyl-CoA + 19 H+ + 7 Malonyl-CoA + 13 Nicotinamide adenine dinucleotide phosphate - reduced => 7 CO2 + 8 Coenzyme A + 6 H2O + Hexadecenoate (n-C16:1) + 13 Nicotinamide adenine dinucleotide phosphate  (cytosol)
   Genes: WP_013961852.1 and WP_013962277.1